Acetyl-CoA biosynthesis in Carboxydocella thermautotrophica DSM 16521

Class: Metabolic intermediate biosynthesis. Proteins placed by automatic annotation (unreviewed entries).

Sub-pathway: acetyl-CoA from acetate
Step 1 of 2: acetate kinase (EC 2.7.2.1). Genes: ackA (SAMN02745885_00830, A0A1T4N7W8)
  acetate + ATP = acetyl phosphate + ADP [RHEA:11352]
